A KEGG organism pathway
Organism: Leuconostoc pseudomesenteroides (Prokaryotes > Bacteria > Bacilli > Leuconostoc)
Derived from the reference map by orthology, which does not show that the pathway is active here.

Reaction sequence 1
(1) D-Glucose 1-phosphate => dTDP-glucose. dTTP + D-Glucose 1-phosphate <=> Diphosphate + dTDP-glucose (R02328, EC 2.7.7.24). Catalysed by glucose-1-phosphate thymidylyltransferase: rfbA (FGL85_09540).
(2) dTDP-glucose => dTDP-4-oxo-6-deoxy-D-glucose. dTDP-glucose <=> dTDP-4-oxo-6-deoxy-D-glucose + H2O (R06513, EC 4.2.1.46). Catalysed by dTDP-glucose 4,6-dehydratase: rfbB (FGL85_09530).
(3) dTDP-4-oxo-6-deoxy-D-glucose <=> dTDP-4-dehydro-beta-L-rhamnose (R06514, EC 5.1.3.13). Catalysed by dTDP-4-dehydrorhamnose 3,5-epimerase: FGL85_09535.
(4) dTDP-4-dehydro-beta-L-rhamnose => dTDP-L-rhamnose. dTDP-L-rhamnose + NADP+ <=> dTDP-4-dehydro-beta-L-rhamnose + NADPH + H+ (R02777, EC 1.1.1.133). Catalysed by dTDP-4-dehydrorhamnose reductase: rfbD (FGL85_09525).

Further reactions
* D-Glucose 1-phosphate <=> D-Glucose 6-phosphate (R08639, EC 5.4.2.2). Catalysed by phosphoglucomutase: FGL85_05540.
* 1D-myo-Inositol 3-phosphate => myo-Inositol. 1D-myo-Inositol 3-phosphate + H2O <=> myo-Inositol + Orthophosphate (R01187, EC 3.1.3.25). Catalysed by myo-inositol-1(or 4)-monophosphatase: FGL85_09120.
* D-Glucose => D-Glucose 6-phosphate. ATP + D-Glucose <=> ADP + D-Glucose 6-phosphate (R00299, EC 2.7.1.2). Catalysed by glucokinase: FGL85_05970.

Compounds on the reference map, across all species
D-Glucose; D-Glucose 6-phosphate; D-Glucose 1-phosphate; myo-Inositol; Streptomycin; dTDP-4-dehydro-beta-L-rhamnose; 2,4,6/3,5-Pentahydroxycyclohexanone; dTDP-glucose; Streptidine 6-phosphate; Streptomycin 6-phosphate; 1-Amino-1-deoxy-scyllo-inositol; Dihydrostreptomycin 6-phosphate; 1-Amino-1-deoxy-scyllo-inositol 4-phosphate; 1-Guanidino-1-deoxy-scyllo-inositol 4-phosphate; 1D-1-Guanidino-3-amino-1,3-dideoxy-scyllo-inositol; dTDP-L-rhamnose; dTDP-L-dihydrostreptose; 1D-myo-Inositol 3-phosphate; 1-Guanidino-1-deoxy-scyllo-inositol; 1D-1-Guanidino-1-deoxy-3-dehydro-scyllo-inositol; O-(1->4)-alpha-L-Dihydrostreptosyl-streptidine 6-phosphate; NDP-N-methyl-L-glucosamine; N1-Amidinostreptamine 6-phosphate; dTDP-4-oxo-6-deoxy-D-glucose

The pathway described above: Streptomycin biosynthesis - Leuconostoc pseudomesenteroides
KEGG pathway lpse00521
Class: Metabolism > Biosynthesis of other secondary metabolites

Streptomycin is an aminocyclitol-aminoglycoside antibiotic produced by Streptomyces griseus. Streptomycin consists of aminocyclitol (streptidine), 6-deoxyhexose (streptose), and N-methyl-L-glucosamine moieties, which are formed by independent biosynthetic pathways. All of the moieties are derived from D-glucose. The streptidine moiety is synthesized via myo-inositol, which is then oxidized at C-1 and transaminated to give scyllo-inosamine. After phosphorylation, the compound is transamidinated by arginine. The same procedure is repeated at the C-3 position. The streptose moiety is made from D-glucose via a dTDP-glucose pathway. The exact biosynthetic route for the N-methyl-L-glucosamine moiety is unknown, though the biosynthetic gene cluster have been proposed.

Modules complete in this genome
* dTDP-L-Rha biosynthesis, Glc-1P => dTDP-L-Rha (M00793)

Related pathways
* Polyketide sugar unit biosynthesis
